Glycine and Serine Metabolism in Novosphingobium acidiphilum DSM 19966
Subsystem of EMBL GEMs Novosphingobium acidiphilum DSM 19966, a genome-scale metabolic model of Novosphingobium acidiphilum DSM 19966. It holds 9 reactions and 10 genes.
The model file names no subsystems; reactions are grouped by the subsystem or pathway that their identifiers have in BiGG, VMH, KEGG or MetaCyc, so a group may be only a fragment of its pathway.

1. D-serine dehydrogenase (DSERDHr)
   Nicotinamide adenine dinucleotide phosphate + D-Serine <=> 2-Aminomalonate semialdehyde + H+ + Nicotinamide adenine dinucleotide phosphate - reduced  (cytosol)
   Genes: WP_028640685.1

2. L-serine dehydrogenase (LSERDHr), EC 1.1.1.276
   Nicotinamide adenine dinucleotide phosphate + L-Serine <=> 2-Aminomalonate semialdehyde + H+ + Nicotinamide adenine dinucleotide phosphate - reduced  (cytosol)
   Genes: WP_028640685.1

3. Glycerate kinase (GLYCK2), EC 2.7.1.31
   ATP + (R)-Glycerate => D-Glycerate 2-phosphate + ADP + H+  (cytosol)
   Genes: WP_028642093.1

4. Phosphoglycerate dehydrogenase (PGCD), EC 1.1.1.95
   3-Phospho-D-glycerate + Nicotinamide adenine dinucleotide => 3-Phosphohydroxypyruvate + H+ + Nicotinamide adenine dinucleotide - reduced  (cytosol)
   Genes: WP_028640096.1 or WP_051280012.1

5. Phosphoserine transaminase (PSERT), EC 2.6.1.52
   3-Phosphohydroxypyruvate + L-Glutamate => 2-Oxoglutarate + O-Phospho-L-serine  (cytosol)
   Genes: WP_028640097.1

6. Phosphoserine phosphatase (L-serine) (PSP_L), EC 3.1.3.3
   H2O + O-Phospho-L-serine => Phosphate + L-Serine  (cytosol)
   Genes: WP_028639280.1

7. Glycine hydroxymethyltransferase, reversible (GHMT2r), EC 2.1.2.1
   L-Serine + 5,6,7,8-Tetrahydrofolate <=> Glycine + H2O + 5,10-Methylenetetrahydrofolate  (cytosol)
   Genes: WP_028639493.1

8. Glycine C-acetyltransferase (GLYAT), EC 2.3.1.37
   Acetyl-CoA + Glycine <=> L-2-Amino-3-oxobutanoate + Coenzyme A  (cytosol)
   Genes: WP_028641793.1

9. L-serine deaminase (SERD_L), EC 4.3.1.19
   L-Serine => Ammonium + Pyruvate  (cytosol)
   Genes: WP_028640566.1 or WP_028641456.1